Target: Atp1a3
Organism: Mus musculus (translated from human by orthology)
Evidence: text mining, prediction, high-throughput screens or automatic expansion of pathway diagrams; not curated as such by hand
Identifier: Q6PIC6
Protein name: Sodium/potassium-transporting ATPase subunit alpha-3

Text-mined or predicted regulation:
1. Aak1 (AP2-associated protein kinase 1) acts on Atp1a3 [REACH, Sparser; PMID 30623173]
2. Gak acts on Atp1a3 [REACH, Sparser; PMID 30623173]
3. Nrf1 (Nuclear respiratory factor 1) induces transcription of Atp1a3 [ExTRI; PMID 23048038]
4. Spi1 (Transcription factor PU.1) induces transcription of Atp1a3 [ExTRI; PMID 24219545]
5. Transcription factors without a cited paper, each regulates transcription of Atp1a3: Cebpa, Egr1, Esr1, Fos, Sox2, Znf263 [PAZAR, DoRothEA confidence D]
6. Phosphorylation at Thr705 by Aak1 [REACH, Sparser; PMID 30623173]; Gak [REACH, Sparser; PMID 30623173]